Gluconeogenesis from L-Malic Acid (PW411104)

Organism: Roseburia inulinivorans DSM 16841
Category: Metabolic
Propagated by homology from PW000819

Description:
Gluconeogenesis from L-malic acid starts from the introduction of L-malic acid into cytoplasm either through a C4 dicarboxylate / orotate:H+ symporter or a dicarboxylate transporter (succinic acid antiporter). L-malic acid is then metabolized through 3 possible ways: NAD driven malate dehydrogenase resulting in oxalacetic acid, NADP driven malate dehydrogenase B resulting pyruvic acid or malate dehydrogenase, NAD-requiring resulting in pyruvic acid. Oxalacetic acid is processed by phosphoenolpyruvate carboxykinase (ATP driven) while pyruvic acid is processed by phosphoenolpyruvate synthetase resulting in phosphoenolpyruvic acid. This compound is dehydrated by enolase resulting in an 2-phosphoglyceric acid which is then isomerized by 2,3-bisphosphoglycerate-independent phosphoglycerate mutase resulting in a 3-phosphoglyceric acid which is phosphorylated by an ATP driven phosphoglycerate kinase resulting in a glyceric acid 1,3-biphosphate. This compound undergoes an NADH driven glyceraldehyde 3-phosphate dehydrogenase reaction resulting in a D-Glyceraldehyde 3-phosphate which is first isomerized into dihydroxyacetone phosphate through an triosephosphate isomerase. D-glyceraldehyde 3-phosphate and Dihydroxyacetone phosphate react through a fructose biphosphate aldolase protein complex resulting in a fructose 1,6-biphosphate. Fructose 1,6-biphosphateis is metabolized by a fructose-1,6-bisphosphatase resulting in a Beta-D-fructofuranose 6-phosphate which is then isomerized into a Beta-D-glucose 6-phosphate through a glucose-6-phosphate isomerase.

Proteins:
Transporter; Enolase; Arylsulfatase; Phosphoglycerate kinase; Glyceraldehyde-3-phosphate dehydrogenase; Shikimate dehydrogenase (NADP(+)); Triosephosphate isomerase; dTDP-glucose 4,6-dehydratase

Genes in the diagram:
ROSEINA2194_00127

Compounds and other labels in the diagram:
2-Phosphoglyceric acid; 3-Phosphoglyceric acid; Adenosine diphosphate; Adenosine monophosphate; Adenosine triphosphate; Carbon dioxide; Citrate; D-Glyceraldehyde 3-phosphate; Dihydroxyacetone phosphate; Fructose 1,6-bisphosphate; Glyceric acid 1,3-biphosphate; Hydrogen Ion; L-Malic acid; NAD; NADH; NADP; NADPH; Oxalacetic acid; Phosphate; Phosphoenolpyruvic acid; Protein; Pyruvic acid; Succinic acid; Water; β-D-fructofuranose 6-phosphate; β-D-Glucose 6-phosphate

Reactions among these elements:
1. Dihydroxyacetone phosphate <=> D-Glyceraldehyde 3-phosphate; enzyme: Triosephosphate isomerase, triosephosphate isomerase
2. D-Glyceraldehyde 3-phosphate + NAD => Glyceric acid 1,3-biphosphate + Phosphate + NADH; enzyme: Glyceraldehyde-3-phosphate dehydrogenase
3. Glyceric acid 1,3-biphosphate + Adenosine diphosphate => Adenosine triphosphate + 3-Phosphoglyceric acid; enzyme: phosphoglycerate kinase
4. Glyceric acid 1,3-biphosphate + NADPH + Hydrogen Ion <= D-Glyceraldehyde 3-phosphate + NADP + Phosphate; enzyme: Glyceraldehyde-3-phosphate dehydrogenase
5. Phosphoenolpyruvic acid => Water + 2-Phosphoglyceric acid; enzyme: enolase